Organism: Sphingopyxis fribergensis. Proteins placed by automatic annotation (unreviewed entries).

Sub-pathway: 2-dehydro-3-deoxy-D-gluconate from pectin
Step 4 of 5: 5-dehydro-4-deoxy-D-glucuronate isomerase (EC 5.3.1.17). Genes: kduI1 (SKP52_01825, A0A0A7PH93), kduI2 (SKP52_19515, A0A0A7PL05)
  5-dehydro-4-deoxy-D-glucuronate = 3-deoxy-D-glycero-2,5-hexodiulosonate [RHEA:23896]

Pathway: pectin degradation (glycan metabolism) in Sphingopyxis fribergensis.
